L-lysine degradation via saccharopine pathway in Komagataella phaffii CBS 7435

Class: Amino-acid degradation. Proteins placed by automatic annotation (unreviewed entries).

Other members. Genes: KGD2 (PP7435_Chr1-0095, F2QLX4)
